α-linolenate biosynthesis I (plants and red algae)

Organism: Panicum virgatum
Source: SwitchgrassCyc enzyme list, placed on PMN pathways by enzyme name (computationally predicted pathway/genome database)

Identifier: PWY-5997
Pathway class: α-Linolenate Biosynthesis
Linked pathways: a [glycerolipid]-α-linolenate -> arachidonate biosynthesis I (6-desaturase, lower eukaryotes)
Evidence in the reference record: computational

Summary (from the reference record of this pathway):
General Background α-linolenate (often refferred to as simply linolenate) is a polyunsaturated fatty acid (18:3) that is an important constituent of plant membranes. It is also known as an ω-3 fatty acid, referring to the position of the first double bond from the methyl end of the fatty acid. Seed oils are the richest sources of α-linolenate, especially those of rapeseed (canola), soybeans, walnuts, flaxseed (Linseed), perilla, chia and hemp. It is also common in the lipids that are found in thylakoid membranes in the green leaves of broadleaf plants, and in cyanobacteria and alga [PMID 4621688, 414660]. α-linolenate is an essential fatty acid for animals, and is considered an essential dietary requirement for all mammals. About This Pathway In all plant tissues, the major glycerolipids are first synthesized using only palmityl (16:0) and oleoyl (18:1) acyl groups, the products of the plastidic saturated fatty acid synthesis (see palmitate biosynthesis II (bacteria and plants), stearate biosynthesis II (plants) and oleate biosynthesis I (plants)). Subsequent desaturation of the fatty acids to the highly unsaturated forms typical of the membranes of plant cells is carried while they are already attached to lipids. Most of the oleoyl-[acp] is released from the [acp]-moiety and exported from the plastid to the endoplasmic reticulum (ER), and is converted to oleoyl-CoA in the process by the plastidic acyl-CoA synthetase. The oleoyl-CoA is incorporated into lipids, forming a 1,2-diacyl-sn-glycerol-3-phosphate, a diacylglycerol, and a phosphatidylcholine. Further desaturation of the oleoyl groups to linoleoyl groups in the ER occurrs while incorporated into lipids. The first step, which produces a lipid linoleoyl group, is catalyzed by the fatty acyl Δ15 desaturase (endoplasmic reticulum), encoded by the FAD2 gene. The second step, which produces a lipid α-linolenoyl group, is catalyzed by the FAD3-encoded fatty acyl Δ15 desaturase (endoplasmic reticulum). A smaller portion of the oleoyl-[acp] molecules can be incorporated into a 1,2-diacyl-sn-glycerol-3-phosphate and a diacylglycerol within the chloroplast. In this case, the desaturation to a lipid linoleoyl group occurs by a plastidic desaturase, which is encoded by the FAD6 gene, and further desaturation into a lipid α-linolenoyl group is catalyzed by two plastidic desaturases, encoded by the FAD7 and FAD8 genes [PMID 12232435, 11814526].

Steps:
1. a [glycerolipid]-linoleate + 2 reduced ferredoxin [iron-sulfur] cluster + dioxygen + 2 H+ => a [glycerolipid]-α-linolenate + 2 oxidized ferredoxin [iron-sulfur] cluster + 2 H2O (EC 1.14.19.35; RXN-9667)
   enzyme: linolenoyl-lipid 15-desaturase, encoded by Pavir.9NG685800, Pavir.9KG478300
2. a [glycerolipid]-linoleate + 2 ferrocytochrome b5 + dioxygen + 2 H+ => a [glycerolipid]-α-linolenate + 2 ferricytochrome b5 + 2 H2O (EC 1.14.19.25; RXN-16046)
   enzyme: linolenoyl-lipid 15-desaturase, encoded by Pavir.9NG685800, Pavir.9KG478300

Genes (2): Pavir.9NG685800, Pavir.9KG478300
